EMBL GEMs Nocardia arizonensis W9405: Histidine metabolism
Organism: Nocardia arizonensis W9405
11 reactions and 13 genes.
The model file names no subsystems; reactions are grouped by the subsystem or pathway that their identifiers have in BiGG, VMH, KEGG or MetaCyc, so a group may be only a fragment of its pathway.

- Allantoate + H2O ⇌ (-)-Ureidoglycolate + Urea in the cytosol. Allantoate amidinohydrolase  reversible (EC 3.5.3.4), encoded by WP_054815530.1.
- ATP + Alpha-D-Ribose 5-phosphate ⇌ AMP + H+ + 5-Phospho-alpha-D-ribose 1-diphosphate in the cytosol. Phosphoribosylpyrophosphate synthetase (EC 2.7.6.1), encoded by WP_054813804.1 or WP_054816199.1.
- ATP + 5-Phospho-alpha-D-ribose 1-diphosphate → Diphosphate + 1-(5-Phosphoribosyl)-ATP in the cytosol. ATP phosphoribosyltransferase (EC 2.4.2.17), encoded by WP_054813091.1.
- H2O + 1-(5-Phosphoribosyl)-ATP → H+ + Diphosphate + 1-(5-Phosphoribosyl)-AMP in the cytosol. Phosphoribosyl-ATP pyrophosphatase (EC 3.6.1.31), encoded by WP_054813090.1.
- H2O + 1-(5-Phosphoribosyl)-AMP → 1-(5-Phosphoribosyl)-5-[(5-phosphoribosylamino)methylideneamino]imidazole-4-carboxamide in the cytosol. Phosphoribosyl-AMP cyclohydrolase (EC 3.5.4.19), encoded by WP_054811382.1.
- 1-(5-Phosphoribosyl)-5-[(5-phosphoribosylamino)methylideneamino]imidazole-4-carboxamide ⇌ 5-[(5-phospho-1-deoxyribulos-1-ylamino)methylideneamino]-1-(5-phosphoribosyl)imidazole-4-carboxamide in the cytosol. 1-(5-phosphoribosyl)-5-[(5-phosphoribosylamino)methylideneamino)imidazole-4-carboxamide isomerase (EC 5.3.1.16), encoded by WP_054811379.1.
- L-Glutamine + 5-[(5-phospho-1-deoxyribulos-1-ylamino)methylideneamino]-1-(5-phosphoribosyl)imidazole-4-carboxamide → 5-Amino-1-(5-Phospho-D-ribosyl)imidazole-4-carboxamide + D-erythro-1-(Imidazol-4-yl)glycerol 3-phosphate + L-Glutamate + H+ in the cytosol. Imidazole-glycerol-3-phosphate synthase (EC 4.1.3.-), encoded by WP_054811381.1.
- D-erythro-1-(Imidazol-4-yl)glycerol 3-phosphate → H2O + 3-(Imidazol-4-yl)-2-oxopropyl phosphate in the cytosol. Imidazoleglycerol-phosphate dehydratase (EC 4.2.1.19), no gene assigned.
- L-Glutamate + 3-(Imidazol-4-yl)-2-oxopropyl phosphate → 2-Oxoglutarate + L-Histidinol phosphate in the cytosol. Histidinol-phosphate transaminase (EC 2.6.1.9), encoded by WP_054811586.1 or WP_054812945.1 or WP_054813413.1.
- H2O + L-Histidinol phosphate → L-Histidinol + Phosphate in the cytosol. Histidinol-phosphatase (EC 3.1.3.15), encoded by WP_054814922.1.
- H2O + L-Histidinol + 2 Nicotinamide adenine dinucleotide → 3 H+ + L-Histidine + 2 Nicotinamide adenine dinucleotide - reduced in the cytosol. Histidinol dehydrogenase (EC 1.1.1.23), encoded by WP_054811638.1.